Organism: Sclerobunus robustus robustus. Proteins placed by automatic annotation (unreviewed entries).

Member: cytochrome-c oxidase (EC 7.1.1.9). Genes: COI (D7RGJ4)
  4 Fe(II)-[cytochrome c] + O2 + 8 H(+)(in) = 4 Fe(III)-[cytochrome c] + 2 H2O + 4 H(+)(out) [RHEA:11436]

Pathway: oxidative phosphorylation (energy metabolism) in Sclerobunus robustus robustus.
